Organism: Syntrophobacter fumaroxidans MPOB, genome GCF_000014965.1 (Thermodesulfobacteriota); 5 of 8 orthologous groups of one pathway present.

- Pgl, 6-phosphogluconolactonase (COG0363; EC 3.1.1.31): SFUM_RS15120 (WP_011699753.1, 340 aa)
- Rpe, Ribulose-5-phosphate 3-epimerase (COG0036; EC 5.1.3.1): SFUM_RS10095 (WP_041440272.1, 228 aa)
- RpiB, Ribose 5-phosphate isomerase B (COG0698; EC 5.3.1.6): SFUM_RS04850 (WP_011697801.1, 161 aa), SFUM_RS07155 (WP_011698238.1, 146 aa)
- TktA, Transketolase (COG0021; EC 2.2.1.1): SFUM_RS06785 (WP_011698165.1, 653 aa)
- TalB, Transaldolase (COG0176; EC 2.2.1.2): SFUM_RS00275 (WP_011696927.1, 221 aa)
Not found in this genome: Zwf (COG0364), Gnd (COG0362), RpiA (COG0120)

Pathway or system: Pentose phosphate pathway.
